Molybdopterin biosynthesis in Rhizobium aethiopicum

Class: Cofactor biosynthesis. Proteins placed by automatic annotation (unreviewed entries).

Member: molybdopterin synthase (EC 2.8.1.12). Genes: GGD53_000453 (A0A7W6Q895)
  2 [molybdopterin-synthase sulfur-carrier protein]-C-terminal-Gly-aminoethanethioate + cyclic pyranopterin phosphate + H2O = molybdopterin + 2 [molybdopterin-synthase sulfur-carrier protein]-C-terminal Gly-Gly + 2 H(+) [RHEA:26333]
Member: molybdopterin molybdotransferase (EC 2.10.1.1). Genes: GGD53_005345 (A0A7W6QCT0)
  adenylyl-molybdopterin + molybdate = Mo-molybdopterin + AMP + H(+) [RHEA:35047]
Member: GTP 3',8-cyclase (EC 4.1.99.22). Genes: moaA (GGD53_005426, A0A7W6VS62)
  GTP + AH2 + S-adenosyl-L-methionine = (8S)-3',8-cyclo-7,8-dihydroguanosine 5'-triphosphate + 5'-deoxyadenosine + L-methionine + A + H(+) [RHEA:49576]
Member: cyclic pyranopterin monophosphate synthase (EC 4.6.1.17). Genes: moaC (GGD53_005346, A0A7W6QCT1)
  (8S)-3',8-cyclo-7,8-dihydroguanosine 5'-triphosphate = cyclic pyranopterin phosphate + diphosphate [RHEA:49580]
Other members. Genes: GGD53_006320 (A0A7W6QEL1)
